Purine metabolism - Chloroherpeton thalassium
KEGG pathway cts00230
Organism: Chloroherpeton thalassium (Prokaryotes > Bacteria > Chlorobiota > Chloroherpeton)
Projected from a reference pathway through KEGG orthologs, so not all of it need apply to this organism.
Class: Metabolism > Nucleotide metabolism

De novo purine biosynthesis, PRPP + glutamine => IMP (module M00048, complete in this genome)
1) 5-Phospho-alpha-D-ribose 1-diphosphate + L-Glutamine => 5-Phosphoribosylamine. 5-Phosphoribosylamine + Diphosphate + L-Glutamate <=> L-Glutamine + 5-Phospho-alpha-D-ribose 1-diphosphate + H2O (R01072, EC 2.4.2.14). Catalysed by amidophosphoribosyltransferase: Ctha_0756.
2) 5-Phosphoribosylamine => 5'-Phosphoribosylglycinamide. ATP + 5-Phosphoribosylamine + Glycine <=> ADP + Orthophosphate + 5'-Phosphoribosylglycinamide (R04144, EC 6.3.4.13). Catalysed by phosphoribosylamine---glycine ligase: Ctha_0770.
3) 5'-Phosphoribosylglycinamide => 5'-Phosphoribosyl-N-formylglycinamide. 10-Formyltetrahydrofolate + 5'-Phosphoribosylglycinamide <=> Tetrahydrofolate + 5'-Phosphoribosyl-N-formylglycinamide (R04325, EC 2.1.2.2). Catalysed by phosphoribosylglycinamide formyltransferase 1: Ctha_1549.
4) 5'-Phosphoribosyl-N-formylglycinamide => 2-(Formamido)-N1-(5'-phosphoribosyl)acetamidine. ATP + 5'-Phosphoribosyl-N-formylglycinamide + L-Glutamine + H2O <=> ADP + Orthophosphate + 2-(Formamido)-N1-(5'-phosphoribosyl)acetamidine + L-Glutamate (R04463, EC 6.3.5.3). Catalysed by phosphoribosylformylglycinamidine synthase subunit PurS: Ctha_0209; phosphoribosylformylglycinamidine synthase subunit PurQ / glutaminase: Ctha_0210; phosphoribosylformylglycinamidine synthase subunit PurL: Ctha_2540.
5) 2-(Formamido)-N1-(5'-phosphoribosyl)acetamidine => Aminoimidazole ribotide. ATP + 2-(Formamido)-N1-(5'-phosphoribosyl)acetamidine <=> ADP + Orthophosphate + Aminoimidazole ribotide (R04208, EC 6.3.3.1). Catalysed by phosphoribosylformylglycinamidine cyclo-ligase: Ctha_2492.
6) Aminoimidazole ribotide => 5-Carboxyamino-1-(5-phospho-D-ribosyl)imidazole. ATP + Aminoimidazole ribotide + HCO3- <=> ADP + Orthophosphate + 5-Carboxyamino-1-(5-phospho-D-ribosyl)imidazole (R07404, EC 6.3.4.18). Catalysed by 5-(carboxyamino)imidazole ribonucleotide synthase: Ctha_1743.
7) 5-Carboxyamino-1-(5-phospho-D-ribosyl)imidazole <=> 1-(5-Phospho-D-ribosyl)-5-amino-4-imidazolecarboxylate (R07405, EC 5.4.99.18). Catalysed by 5-(carboxyamino)imidazole ribonucleotide mutase: Ctha_1742.
8) 1-(5-Phospho-D-ribosyl)-5-amino-4-imidazolecarboxylate <=> 1-(5'-Phosphoribosyl)-5-amino-4-(N-succinocarboxamide)-imidazole. ATP + 1-(5-Phospho-D-ribosyl)-5-amino-4-imidazolecarboxylate + L-Aspartate <=> ADP + Orthophosphate + 1-(5'-Phosphoribosyl)-5-amino-4-(N-succinocarboxamide)-imidazole (R04591, EC 6.3.2.6). Catalysed by phosphoribosylaminoimidazole-succinocarboxamide synthase: Ctha_1204.
9) 1-(5'-Phosphoribosyl)-5-amino-4-(N-succinocarboxamide)-imidazole <=> 1-(5'-Phosphoribosyl)-5-amino-4-imidazolecarboxamide. 1-(5'-Phosphoribosyl)-5-amino-4-(N-succinocarboxamide)-imidazole <=> Fumarate + 1-(5'-Phosphoribosyl)-5-amino-4-imidazolecarboxamide (R04559, EC 4.3.2.2). Catalysed by adenylosuccinate lyase: Ctha_1546.
10) 1-(5'-Phosphoribosyl)-5-amino-4-imidazolecarboxamide => 1-(5'-Phosphoribosyl)-5-formamido-4-imidazolecarboxamide. 10-Formyltetrahydrofolate + 1-(5'-Phosphoribosyl)-5-amino-4-imidazolecarboxamide <=> Tetrahydrofolate + 1-(5'-Phosphoribosyl)-5-formamido-4-imidazolecarboxamide (R04560, EC 2.1.2.3). Catalysed by phosphoribosylaminoimidazolecarboxamide formyltransferase / IMP cyclohydrolase: Ctha_1548.
11) 1-(5'-Phosphoribosyl)-5-formamido-4-imidazolecarboxamide <=> IMP. IMP + H2O <=> 1-(5'-Phosphoribosyl)-5-formamido-4-imidazolecarboxamide (R01127, EC 3.5.4.10). Catalysed by phosphoribosylaminoimidazolecarboxamide formyltransferase / IMP cyclohydrolase: Ctha_1548.

Guanine ribonucleotide biosynthesis, IMP => GDP,GTP (module M00050, complete in this genome)
1) IMP => Xanthosine 5'-phosphate. IMP + NAD+ + H2O <=> Xanthosine 5'-phosphate + NADH + H+ (R01130, EC 1.1.1.205). Catalysed by IMP dehydrogenase: Ctha_1197.
2) Xanthosine 5'-phosphate => GMP. ATP + Xanthosine 5'-phosphate + Ammonia <=> AMP + Diphosphate + GMP (R01230, EC 6.3.5.2). Catalysed by GMP synthase (glutamine-hydrolysing): Ctha_1118. Alternatively: ATP + Xanthosine 5'-phosphate + L-Glutamine + H2O <=> AMP + Diphosphate + GMP + L-Glutamate (R01231, EC 6.3.5.2). Catalysed by GMP synthase (glutamine-hydrolysing): Ctha_1118.
3) GMP <=> GDP. ATP + GMP <=> ADP + GDP (R00332, EC 2.7.4.8). Catalysed by guanylate kinase: Ctha_0913.
4) GDP <=> GTP. ATP + GDP <=> ADP + GTP (R00330, EC 2.7.4.6). Catalysed by nucleoside-diphosphate kinase: Ctha_1445.

Adenine ribonucleotide biosynthesis, IMP => ADP,ATP (module M00049, complete in this genome)
1) IMP => N6-(1,2-Dicarboxyethyl)-AMP. GTP + IMP + L-Aspartate <=> GDP + Orthophosphate + N6-(1,2-Dicarboxyethyl)-AMP (R01135, EC 6.3.4.4). Catalysed by adenylosuccinate synthase: Ctha_1520.
2) N6-(1,2-Dicarboxyethyl)-AMP => AMP. N6-(1,2-Dicarboxyethyl)-AMP <=> Fumarate + AMP (R01083, EC 4.3.2.2). Catalysed by adenylosuccinate lyase: Ctha_1546.
3) AMP <=> ADP. ATP + AMP <=> 2 ADP (R00127, EC 2.7.4.3). Catalysed by adenylate kinase: Ctha_1527.
4) ADP <=> ATP. ATP + NDP <=> ADP + Nucleoside triphosphate (R00331, EC 2.7.4.6). Catalysed by nucleoside-diphosphate kinase: Ctha_1445.

Deoxyribonucleotide biosynthesis, ADP/GDP/CDP/UDP => dATP/dGTP/dCTP/dUTP (module M00053, partly present)
1) ADP => dADP. dADP + Thioredoxin disulfide + H2O <=> Thioredoxin + ADP (R02017, EC 1.17.4.1). Catalysed by ribonucleoside-diphosphate reductase alpha chain: Ctha_1064.
2) dADP <=> dATP. ATP + dADP <=> ADP + dATP (R01137, EC 2.7.4.6). Catalysed by nucleoside-diphosphate kinase: Ctha_1445.
3) New starting compound: GDP => dGDP. dGDP + Thioredoxin disulfide + H2O <=> GDP + Thioredoxin (R02019, EC 1.17.4.1). Catalysed by ribonucleoside-diphosphate reductase alpha chain: Ctha_1064.
4) dGDP <=> dGTP. ATP + dGDP <=> ADP + dGTP (R01857, EC 2.7.4.6). Catalysed by nucleoside-diphosphate kinase: Ctha_1445.
5) New starting compound: CDP => dCDP. dCDP + Thioredoxin disulfide + H2O <=> Thioredoxin + CDP (R02024, EC 1.17.4.1). Catalysed by ribonucleoside-diphosphate reductase alpha chain: Ctha_1064.
6) dCDP => dCTP. ATP + dCDP <=> ADP + dCTP (R02326, EC 2.7.4.6). Catalysed by nucleoside-diphosphate kinase: Ctha_1445.
7) New starting compound: UDP => dUDP. dUDP + Thioredoxin disulfide + H2O <=> Thioredoxin + UDP (R02018, EC 1.17.4.1). Catalysed by ribonucleoside-diphosphate reductase alpha chain: Ctha_1064.
8) dUDP => dUTP. ATP + dUDP <=> ADP + dUTP (R02331, EC 2.7.4.6). Catalysed by nucleoside-diphosphate kinase: Ctha_1445.

Adenine ribonucleotide degradation, AMP => Urate (module M00958, partly present)
1) AMP => IMP. Reaction R00181. No gene is listed for this step.
2) IMP => Inosine. IMP + H2O <=> Inosine + Orthophosphate (R01126, EC 3.1.3.5). Catalysed by 5'/3'-nucleotidase: Ctha_1140; 2',3'-cyclic-nucleotide 2'-phosphodiesterase / 3'-nucleotidase / 5'-nucleotidase: Ctha_0342.
3) From the substrate of step 1: AMP => Adenosine. AMP + H2O <=> Adenosine + Orthophosphate (R00183, EC 3.1.3.5). Catalysed by 5'/3'-nucleotidase: Ctha_1140; 2',3'-cyclic-nucleotide 2'-phosphodiesterase / 3'-nucleotidase / 5'-nucleotidase: Ctha_0342.
4) Adenosine => Inosine. Adenosine + H2O <=> Inosine + Ammonia (R01560, EC 3.5.4.4). Catalysed by adenosine deaminase: Ctha_0358; purine-nucleoside/S-methyl-5'-thioadenosine phosphorylase / adenosine deaminase: Ctha_1637.
5) Inosine <=> Hypoxanthine. Inosine + Orthophosphate <=> Hypoxanthine + alpha-D-Ribose 1-phosphate (R01863, EC 2.4.2.1). Catalysed by purine-nucleoside phosphorylase: Ctha_0660, Ctha_0253; purine-nucleoside/S-methyl-5'-thioadenosine phosphorylase / adenosine deaminase: Ctha_1637.
6) Hypoxanthine => Xanthine. Reaction R01768 or R01769. No gene is listed for this step.
7) Xanthine => Urate. Reaction R02103 or R02107. No gene is listed for this step.

Guanine ribonucleotide degradation, GMP => Urate (module M00959, partly present)
1) GMP => Guanosine. GMP + H2O <=> Guanosine + Orthophosphate (R01227, EC 3.1.3.5). Catalysed by 5'/3'-nucleotidase: Ctha_1140; 2',3'-cyclic-nucleotide 2'-phosphodiesterase / 3'-nucleotidase / 5'-nucleotidase: Ctha_0342.
2) Guanosine <=> Guanine. Guanosine + Orthophosphate <=> Guanine + alpha-D-Ribose 1-phosphate (R02147, EC 2.4.2.1). Catalysed by purine-nucleoside phosphorylase: Ctha_0660, Ctha_0253; purine-nucleoside/S-methyl-5'-thioadenosine phosphorylase / adenosine deaminase: Ctha_1637.
3) Guanine => Xanthine. Reaction R01676. No gene is listed for this step.
4) Xanthine => Urate. Reaction R02103 or R02107. No gene is listed for this step.

Further reactions
- D-Ribose 5-phosphate => 5-Phospho-alpha-D-ribose 1-diphosphate. ATP + D-Ribose 5-phosphate <=> AMP + 5-Phospho-alpha-D-ribose 1-diphosphate (R01049, EC 2.7.6.1). Catalysed by ribose-phosphate pyrophosphokinase: Ctha_2284.
- 1-(5'-Phosphoribosyl)-5-amino-4-imidazolecarboxamide <=> 5-Amino-4-imidazolecarboxyamide. 1-(5'-Phosphoribosyl)-5-amino-4-imidazolecarboxamide + Diphosphate <=> 5-Amino-4-imidazolecarboxyamide + 5-Phospho-alpha-D-ribose 1-diphosphate (R04378, EC 2.4.2.7). Catalysed by adenine phosphoribosyltransferase: Ctha_2712.
- Hypoxanthine => IMP. IMP + Diphosphate <=> Hypoxanthine + 5-Phospho-alpha-D-ribose 1-diphosphate (R01132, EC 2.4.2.8). Catalysed by hypoxanthine phosphoribosyltransferase: Ctha_1467.
- Adenine <=> Deoxyadenosine. Deoxyadenosine + Orthophosphate <=> Adenine + 2-Deoxy-D-ribose 1-phosphate (R02557, EC 2.4.2.1). Catalysed by purine-nucleoside phosphorylase: Ctha_0660, Ctha_0253.
- dAMP <=> dADP. ATP + dAMP <=> ADP + dADP (R01547, EC 2.7.4.3). Catalysed by adenylate kinase: Ctha_1527.
- dAMP <=> Deoxyadenosine. dAMP + H2O <=> Deoxyadenosine + Orthophosphate (R02088, EC 3.1.3.5). Catalysed by 5'/3'-nucleotidase: Ctha_1140; 2',3'-cyclic-nucleotide 2'-phosphodiesterase / 3'-nucleotidase / 5'-nucleotidase: Ctha_0342.
- Deoxyadenosine => Deoxyinosine. Deoxyadenosine + H2O <=> Deoxyinosine + Ammonia (R02556, EC 3.5.4.4). Catalysed by adenosine deaminase: Ctha_0358.
- Deoxyinosine <=> Hypoxanthine. Deoxyinosine + Orthophosphate <=> Hypoxanthine + 2-Deoxy-D-ribose 1-phosphate (R02748, EC 2.4.2.1). Catalysed by purine-nucleoside phosphorylase: Ctha_0660, Ctha_0253.
- AMP <=> Adenine. AMP + Diphosphate <=> Adenine + 5-Phospho-alpha-D-ribose 1-diphosphate (R00190, EC 2.4.2.7). Catalysed by adenine phosphoribosyltransferase: Ctha_2712.
- Adenosine <=> Adenine. Adenosine + Orthophosphate <=> Adenine + alpha-D-Ribose 1-phosphate (R01561, EC 2.4.2.1). Catalysed by purine-nucleoside phosphorylase: Ctha_0660, Ctha_0253; purine-nucleoside/S-methyl-5'-thioadenosine phosphorylase / adenosine deaminase: Ctha_1637.
- Xanthine => Xanthosine 5'-phosphate. Xanthosine 5'-phosphate + Diphosphate <=> Xanthine + 5-Phospho-alpha-D-ribose 1-diphosphate (R02142, EC 2.4.2.8). Catalysed by hypoxanthine phosphoribosyltransferase: Ctha_1467.
- Xanthosine 5'-phosphate => Xanthosine. Xanthosine 5'-phosphate + H2O <=> Xanthosine + Orthophosphate (R02719, EC 3.1.3.5). Catalysed by 5'/3'-nucleotidase: Ctha_1140; 2',3'-cyclic-nucleotide 2'-phosphodiesterase / 3'-nucleotidase / 5'-nucleotidase: Ctha_0342.
- Xanthosine <=> Xanthine. Xanthosine + Orthophosphate <=> Xanthine + alpha-D-Ribose 1-phosphate (R02297, EC 2.4.2.1). Catalysed by purine-nucleoside phosphorylase: Ctha_0660, Ctha_0253.
- ADP => P1,P4-Bis(5'-adenosyl)tetraphosphate. ADP + ATP <=> Orthophosphate + P1,P4-Bis(5'-adenosyl)tetraphosphate (R00126, EC 2.7.7.53). Catalysed by ATP adenylyltransferase: Ctha_1972.
- ATP => 3',5'-Cyclic AMP. ATP <=> 3',5'-Cyclic AMP + Diphosphate (R00089, EC 4.6.1.1). Catalysed by adenylate cyclase: Ctha_0500, Ctha_1481, Ctha_0147, Ctha_2658.
- ATP => dATP. ATP + Formate <=> dATP + CO2 + H2O (R11634, EC 1.1.98.6). Catalysed by ribonucleoside-triphosphate reductase (formate): Ctha_0685.
- Guanine => GMP. GMP + Diphosphate <=> Guanine + 5-Phospho-alpha-D-ribose 1-diphosphate (R01229, EC 2.4.2.8). Catalysed by hypoxanthine phosphoribosyltransferase: Ctha_1467.
- dGTP => dGMP. dGTP + H2O <=> dGMP + Diphosphate (R01855, EC 3.6.1.-). Catalysed by XTP/dITP diphosphohydrolase: Ctha_1841.
- dGMP <=> Deoxyguanosine. dGMP + H2O <=> Deoxyguanosine + Orthophosphate (R01968, EC 3.1.3.5). Catalysed by 5'/3'-nucleotidase: Ctha_1140; 2',3'-cyclic-nucleotide 2'-phosphodiesterase / 3'-nucleotidase / 5'-nucleotidase: Ctha_0342.
- dGMP <=> dGDP. ATP + dGMP <=> ADP + dGDP (R02090, EC 2.7.4.8). Catalysed by guanylate kinase: Ctha_0913.
- N6-Succino-2-amino-2'-deoxyadenylate => dZMP. N6-Succino-2-amino-2'-deoxyadenylate <=> dZMP + Fumarate (R12851, EC 4.3.2.2). Catalysed by adenylosuccinate lyase: Ctha_1546.
- dZMP => dZDP. dZMP + ATP <=> dZDP + ADP (R12852, EC 2.7.4.8). Catalysed by guanylate kinase: Ctha_0913.
- dZDP => dZTP. dZDP + ATP <=> dZTP + ADP (R12853, EC 2.7.4.6). Catalysed by nucleoside-diphosphate kinase: Ctha_1445.
- Deoxyguanosine <=> Guanine. Deoxyguanosine + Orthophosphate <=> Guanine + 2-Deoxy-D-ribose 1-phosphate (R01969, EC 2.4.2.1). Catalysed by purine-nucleoside phosphorylase: Ctha_0660, Ctha_0253.
- GTP => Guanosine 3'-diphosphate 5'-triphosphate. ATP + GTP <=> AMP + Guanosine 3'-diphosphate 5'-triphosphate (R00429, EC 2.7.6.5). Catalysed by GTP diphosphokinase / guanosine-3',5'-bis(diphosphate) 3'-diphosphatase: Ctha_0505.
- Guanosine 3'-diphosphate 5'-triphosphate <=> Guanosine 3',5'-bis(diphosphate). Guanosine 3'-diphosphate 5'-triphosphate + H2O <=> Guanosine 3',5'-bis(diphosphate) + Orthophosphate (R03409, EC 3.6.1.11, 3.6.1.40). Catalysed by exopolyphosphatase / guanosine-5'-triphosphate,3'-diphosphate pyrophosphatase: Ctha_0476, Ctha_1162.
- Guanosine 3',5'-bis(diphosphate) <=> GDP. Guanosine 3',5'-bis(diphosphate) + H2O <=> GDP + Diphosphate (R00336, EC 3.1.7.2). Catalysed by GTP diphosphokinase / guanosine-3',5'-bis(diphosphate) 3'-diphosphatase: Ctha_0505.
- GTP => 3',5'-Cyclic GMP. GTP <=> 3',5'-Cyclic GMP + Diphosphate (R00434, EC 4.6.1.1). Catalysed by adenylate cyclase: Ctha_0500, Ctha_1481, Ctha_0147, Ctha_2658.
- GTP => dGTP. GTP + Formate <=> dGTP + CO2 + H2O (R11633, EC 1.1.98.6). Catalysed by ribonucleoside-triphosphate reductase (formate): Ctha_0685.
- IDP <=> ITP. ATP + IDP <=> ADP + ITP (R00722, EC 2.7.4.6). Catalysed by nucleoside-diphosphate kinase: Ctha_1445.
- ITP => IMP. ITP + H2O <=> IMP + Diphosphate (R00720, EC 3.6.1.66). Catalysed by XTP/dITP diphosphohydrolase: Ctha_1841.
- XTP => Xanthosine 5'-phosphate. XTP + H2O <=> Xanthosine 5'-phosphate + Diphosphate (R02720, EC 3.6.1.66). Catalysed by XTP/dITP diphosphohydrolase: Ctha_1841.
- dIDP <=> dITP. ATP + dIDP <=> ADP + dITP (R03530, EC 2.7.4.6). Catalysed by nucleoside-diphosphate kinase: Ctha_1445.
- dITP => 2'-Deoxyinosine 5'-phosphate. dITP + H2O <=> 2'-Deoxyinosine 5'-phosphate + Diphosphate (R03531, EC 3.6.1.66). Catalysed by XTP/dITP diphosphohydrolase: Ctha_1841.
- 2',3'-Cyclic AMP => 3'-AMP. 2',3'-Cyclic AMP + H2O <=> 3'-AMP (R03537, EC 3.1.4.16). Catalysed by 2',3'-cyclic-nucleotide 2'-phosphodiesterase / 3'-nucleotidase / 5'-nucleotidase: Ctha_0342; 2',3'-cyclic-nucleotide 2'-phosphodiesterase: Ctha_0815.
- 3'-AMP => Adenosine. 3'-AMP + H2O <=> Adenosine + Orthophosphate (R01562, EC 3.1.3.6). Catalysed by 5'/3'-nucleotidase: Ctha_1140; 2',3'-cyclic-nucleotide 2'-phosphodiesterase / 3'-nucleotidase / 5'-nucleotidase: Ctha_0342.
- 2',3'-Cyclic GMP => Guanosine 3'-phosphate. 2',3'-Cyclic GMP + H2O <=> Guanosine 3'-phosphate (R05135, EC 3.1.4.16). Catalysed by 2',3'-cyclic-nucleotide 2'-phosphodiesterase / 3'-nucleotidase / 5'-nucleotidase: Ctha_0342; 2',3'-cyclic-nucleotide 2'-phosphodiesterase: Ctha_0815.
- Guanosine 3'-phosphate => Guanosine. Guanosine 3'-phosphate + H2O <=> Guanosine + Orthophosphate (R02148, EC 3.1.3.6). Catalysed by 5'/3'-nucleotidase: Ctha_1140; 2',3'-cyclic-nucleotide 2'-phosphodiesterase / 3'-nucleotidase / 5'-nucleotidase: Ctha_0342.
- Adenylyl sulfate => P1,P4-Bis(5'-adenosyl)tetraphosphate. Adenylyl sulfate + ATP <=> Sulfate + P1,P4-Bis(5'-adenosyl)tetraphosphate (R01618, EC 2.7.7.53). Catalysed by ATP adenylyltransferase: Ctha_1972.

Modules complete in this genome
- De novo purine biosynthesis, PRPP + glutamine => IMP (M00048)
- Adenine ribonucleotide biosynthesis, IMP => ADP,ATP (M00049)
- Guanine ribonucleotide biosynthesis, IMP => GDP,GTP (M00050)
- PRPP biosynthesis, ribose-5P => PRPP (M00005)
